Ubiquinone biosynthesis in Athelia psychrophila

Class: Cofactor biosynthesis. Proteins placed by automatic annotation (unreviewed entries).

Member: 2-methoxy-6-polyprenyl-1,4-benzoquinol methylase (EC 2.1.1.201). Genes: COQ5 (FIBSPDRAFT_721000, A0A166W996)
  a 2-methoxy-6-(all-trans-polyprenyl)benzene-1,4-diol + S-adenosyl-L-methionine = a 5-methoxy-2-methyl-3-(all-trans-polyprenyl)benzene-1,4-diol + S-adenosyl-L-homocysteine + H(+) [RHEA:28286]
Member: 3-demethylubiquinol 3-O-methyltransferase (EC 2.1.1.64); polyprenyldihydroxybenzoate methyltransferase (EC 2.1.1.114). Genes: COQ3 (FIBSPDRAFT_733704, A0A166P0U3)
  a 3-demethylubiquinol + S-adenosyl-L-methionine = a ubiquinol + S-adenosyl-L-homocysteine + H(+) [RHEA:44380]
  a 3-demethylubiquinone + S-adenosyl-L-methionine = a ubiquinone + S-adenosyl-L-homocysteine [RHEA:81215]
  a 3,4-dihydroxy-5-(all-trans-polyprenyl)benzoate + S-adenosyl-L-methionine = a 4-hydroxy-3-methoxy-5-(all-trans-polyprenyl)benzoate + S-adenosyl-L-homocysteine + H(+) [RHEA:44452]
Member: 4-hydroxybenzoate polyprenyltransferase (EC 2.5.1.39). Genes: FIBSPDRAFT_821794 (A0A166N0U0)
  an all-trans-polyprenyl diphosphate + 4-hydroxybenzoate = a 4-hydroxy-3-(all-trans-polyprenyl)benzoate + diphosphate [RHEA:44504]
Member: 3-demethoxyubiquinol 3-hydroxylase (EC 1.14.99.60). Genes: COQ7 (FIBSPDRAFT_821630, A0A166NB58)
  a 5-methoxy-2-methyl-3-(all-trans-polyprenyl)benzene-1,4-diol + AH2 + O2 = a 3-demethylubiquinol + A + H2O [RHEA:50908]
Member: 4-hydroxy-3-methoxy-5-polyprenylbenzoate decarboxylase (EC 4.1.1.130). Genes: COQ4 (FIBSPDRAFT_876629, A0A167UUV3)
  a 4-hydroxy-3-methoxy-5-(all-trans-polyprenyl)benzoate + H(+) = a 2-methoxy-6-(all-trans-polyprenyl)phenol + CO2 [RHEA:81179]
Member: 2-methoxy-6-polyprenylphenol 4-hydroxylase (EC 1.14.15.46); 4-hydroxy-3-polyprenylbenzoate 5-hydroxylase (EC 1.14.15.45). Genes: COQ6 (FIBSPDRAFT_777312, A0A166TF35)
  a 2-methoxy-6-(all-trans-polyprenyl)phenol + 2 reduced [2Fe-2S]-[ferredoxin] + O2 + 2 H(+) = a 2-methoxy-6-(all-trans-polyprenyl)benzene-1,4-diol + 2 oxidized [2Fe-2S]-[ferredoxin] + H2O [RHEA:81183]
  a 4-hydroxy-3-(all-trans-polyprenyl)benzoate + 2 reduced [2Fe-2S]-[ferredoxin] + O2 + 2 H(+) = a 3,4-dihydroxy-5-(all-trans-polyprenyl)benzoate + 2 oxidized [2Fe-2S]-[ferredoxin] + H2O [RHEA:81195]
